Fatty acid biosynthesis in Microcella alkalica

Class: Lipid metabolism. Proteins placed by automatic annotation (unreviewed entries).

Member: beta-ketoacyl-[acyl-carrier-protein] synthase I (EC 2.3.1.41); beta-ketoacyl-[acyl-carrier-protein] synthase II (EC 2.3.1.179). Genes: FHX53_000527 (A0A839E747)
  a fatty acyl-[ACP] + malonyl-[ACP] + H(+) = a 3-oxoacyl-[ACP] + holo-[ACP] + CO2 [RHEA:22836]
  (9Z)-hexadecenoyl-[ACP] + malonyl-[ACP] + H(+) = 3-oxo-(11Z)-octadecenoyl-[ACP] + holo-[ACP] + CO2 [RHEA:55040]
Other members. Genes: acpP (FHX53_000528, A0A839E9U2), FHX53_000937 (A0A839EA92)
